One subsystem of AGORA2 Eggerthella lenta AN51LG, a genome-scale metabolic model of Eggerthella lenta AN51LG, version 2.01: 9 reactions and 24 genes.

1. 4-amino-5-hydroxymethyl-2-methylpyrimidine synthetase
   5-amino-1-(5-phospho-D-ribosyl)imidazole + H2O -> 4-Amino-5-hydroxymethyl-2-methylpyrimidine + glycolaldehyde + 0.5 O2 + phosphate  (cytosol)
   Genes: Eggerthella_lenta_AN51LG.CDS.2133_CDS or Eggerthella_lenta_AN51LG.CDS.2133
   MetaNetX MNXR80464

2. hydroxymethylpyrimidine kinase (ATP), EC 2.7.1.49
   4-Amino-5-hydroxymethyl-2-methylpyrimidine + ATP -> 4-Amino-2-methyl-5-phosphomethylpyrimidine + ADP + H+  (cytosol)
   Genes: Eggerthella_lenta_AN51LG.CDS.2130_CDS or Eggerthella_lenta_AN51LG.CDS.2130
   MetaNetX MNXR2985

3. phosphomethylpyrimidine kinase, EC 2.7.4.7
   4-Amino-2-methyl-5-phosphomethylpyrimidine + ATP -> 2-Methyl-4-amino-5-hydroxymethylpyrimidine diphosphate + ADP  (cytosol)
   Genes: Eggerthella_lenta_AN51LG.CDS.2130_CDS or Eggerthella_lenta_AN51LG.CDS.2130
   MetaNetX MNXR69768

4. thiamine-phosphate diphosphorylase, EC 2.5.1.3
   2-Methyl-4-amino-5-hydroxymethylpyrimidine diphosphate + 4-Methyl-5-(2-phosphoethyl)-thiazole + H+ -> Diphosphate + Thiamin monophosphate  (cytosol)
   Genes: Eggerthella_lenta_AN51LG.CDS.2131_CDS or Eggerthella_lenta_AN51LG.CDS.2131
   MetaNetX MNXR55960

5. 4-amino-2-methyl-5-phosphomethylpyrimidine synthetase
   5-amino-1-(5-phospho-D-ribosyl)imidazole + H2O + NAD+ -> 4-Amino-2-methyl-5-phosphomethylpyrimidine + 2 Formate + 3 H+ + NADH  (cytosol)
   MetaNetX MNXR68362

6. thiazole phosphate synthesis
   ATP + L-cysteine + 1-deoxy-D-xylulose 5-phosphate + L-tyrosine -> 4-Hydroxy-benzyl alcohol + 4-Methyl-5-(2-phosphoethyl)-thiazole + L-alanine + AMP + CO2 + H2O + H+ + Diphosphate  (cytosol)
   Genes: (Eggerthella_lenta_AN51LG.CDS.894 or Eggerthella_lenta_AN51LG.CDS.894_CDS) and unknown gene and (Eggerthella_lenta_AN51LG.CDS.896_CDS or Eggerthella_lenta_AN51LG.CDS.896) and (Eggerthella_lenta_AN51LG.CDS.895_CDS or Eggerthella_lenta_AN51LG.CDS.895) and unknown gene and (Eggerthella_lenta_AN51LG.CDS.864_CDS or Eggerthella_lenta_AN51LG.CDS.221 or Eggerthella_lenta_AN51LG.CDS.959 or Eggerthella_lenta_AN51LG.CDS.221_CDS or Eggerthella_lenta_AN51LG.CDS.959_CDS or Eggerthella_lenta_AN51LG.CDS.864)
   MetaNetX MNXR69971

7. Thiamin Pyrophosphokinase (Ec 2.7.6.2)
   ATP + Thiamin -> AMP + H+ + Thiamine diphosphate  (cytosol)
   Genes: Eggerthella_lenta_AN51LG.CDS.2142_CDS or Eggerthella_lenta_AN51LG.CDS.2142
   KEGG R00619; MetaNetX MNXR104886

8. thiaminase, EC 3.5.99.2
   H2O + Thiamin -> 4-Amino-5-hydroxymethyl-2-methylpyrimidine + 4-Methyl-5-(2-hydroxyethyl)-thiazole + H+  (cytosol)
   Genes: Eggerthella_lenta_AN51LG.CDS.1625 or Eggerthella_lenta_AN51LG.CDS.1625_CDS
   MetaNetX MNXR5106

9. hydroxyethylthiazole kinase, EC 2.7.1.50
   4-Methyl-5-(2-hydroxyethyl)-thiazole + ATP -> 4-Methyl-5-(2-phosphoethyl)-thiazole + ADP + H+  (cytosol)
   Genes: Eggerthella_lenta_AN51LG.CDS.2132 or Eggerthella_lenta_AN51LG.CDS.2132_CDS
   MetaNetX MNXR2946

Subsystem: Thiamine metabolism